Organism: Pelagibacterium lacus. Proteins placed by automatic annotation (unreviewed entries).

Sub-pathway: IMP from 5-formamido-1-(5-phospho-D-ribosyl)imidazole-4-carboxamide
Step 1 of 1: IMP cyclohydrolase (EC 3.5.4.10); phosphoribosylaminoimidazolecarboxamide formyltransferase (EC 2.1.2.3). Genes: purH (DVH29_05920, A0A369WC51)
  IMP + H2O = 5-formamido-1-(5-phospho-D-ribosyl)imidazole-4-carboxamide [RHEA:18445]
  (6R)-10-formyltetrahydrofolate + 5-amino-1-(5-phospho-beta-D-ribosyl)imidazole-4-carboxamide = 5-formamido-1-(5-phospho-D-ribosyl)imidazole-4-carboxamide + (6S)-5,6,7,8-tetrahydrofolate [RHEA:22192]

Sub-pathway: N(1)-(5-phospho-D-ribosyl)glycinamide from 5-phospho-alpha-D-ribose 1-diphosphate
Step 1 of 2: amidophosphoribosyltransferase (EC 2.4.2.14). Genes: purF (DVH29_04770, A0A369W5S4)
  5-phospho-beta-D-ribosylamine + L-glutamate + diphosphate = 5-phospho-alpha-D-ribose 1-diphosphate + L-glutamine + H2O [RHEA:14905]
Step 2 of 2: phosphoribosylamine--glycine ligase (EC 6.3.4.13). Genes: purD (DVH29_01465, A0A369W7H3)
  5-phospho-beta-D-ribosylamine + glycine + ATP = N(1)-(5-phospho-beta-D-ribosyl)glycinamide + ADP + phosphate + H(+) [RHEA:17453]

Sub-pathway: N(2)-formyl-N(1)-(5-phospho-D-ribosyl)glycinamide from N(1)-(5-phospho-D-ribosyl)glycinamide (10-formyl THF route)
Step 1 of 1: phosphoribosylglycinamide formyltransferase 1 (EC 2.1.2.2). Genes: purN (DVH29_04615, A0A369W7J9)
  N(1)-(5-phospho-beta-D-ribosyl)glycinamide + (6R)-10-formyltetrahydrofolate = N(2)-formyl-N(1)-(5-phospho-beta-D-ribosyl)glycinamide + (6S)-5,6,7,8-tetrahydrofolate + H(+) [RHEA:15053]

Sub-pathway: 5-amino-1-(5-phospho-D-ribosyl)imidazole from N(2)-formyl-N(1)-(5-phospho-D-ribosyl)glycinamide
Step 1 of 2: phosphoribosylformylglycinamidine synthase (EC 6.3.5.3). Genes: purL (DVH29_02565, A0A369W6T9), purS (DVH29_02580, A0A369WDU0)
  N(2)-formyl-N(1)-(5-phospho-beta-D-ribosyl)glycinamide + L-glutamine + ATP + H2O = 2-formamido-N(1)-(5-O-phospho-beta-D-ribosyl)acetamidine + L-glutamate + ADP + phosphate + H(+) [RHEA:17129]
Step 1 of 2: phosphoribosylformylglycinamidine synthase (EC 6.3.5.3); glutaminase (EC 3.5.1.2). Genes: purQ (DVH29_02570, A0A369W8I9)
  N(2)-formyl-N(1)-(5-phospho-beta-D-ribosyl)glycinamide + L-glutamine + ATP + H2O = 2-formamido-N(1)-(5-O-phospho-beta-D-ribosyl)acetamidine + L-glutamate + ADP + phosphate + H(+) [RHEA:17129]
  L-glutamine + H2O = L-glutamate + NH4(+) [RHEA:15889]
Step 2 of 2: phosphoribosylformylglycinamidine cyclo-ligase (EC 6.3.3.1). Genes: purM (DVH29_04620, A0A369W578)
  2-formamido-N(1)-(5-O-phospho-beta-D-ribosyl)acetamidine + ATP = 5-amino-1-(5-phospho-beta-D-ribosyl)imidazole + ADP + phosphate + H(+) [RHEA:23032]

Sub-pathway: 5-amino-1-(5-phospho-D-ribosyl)imidazole-4-carboxylate from 5-amino-1-(5-phospho-D-ribosyl)imidazole (N5-CAIR route)
Step 1 of 2: 5-(carboxyamino)imidazole ribonucleotide synthase (EC 6.3.4.18). Genes: purK (DVH29_13630, A0A369W274)
  5-amino-1-(5-phospho-beta-D-ribosyl)imidazole + hydrogencarbonate + ATP = 5-carboxyamino-1-(5-phospho-D-ribosyl)imidazole + ADP + phosphate + 2 H(+) [RHEA:19317]
Step 2 of 2: 5-(carboxyamino)imidazole ribonucleotide mutase (EC 5.4.99.18). Genes: purE (DVH29_13635, A0A369W0H7)
  5-carboxyamino-1-(5-phospho-D-ribosyl)imidazole + H(+) = 5-amino-1-(5-phospho-D-ribosyl)imidazole-4-carboxylate [RHEA:13193]

Sub-pathway: 5-amino-1-(5-phospho-D-ribosyl)imidazole-4-carboxamide from 5-amino-1-(5-phospho-D-ribosyl)imidazole-4-carboxylate
Step 1 of 2: phosphoribosylaminoimidazolesuccinocarboxamide synthase (EC 6.3.2.6). Genes: purC (DVH29_02585, A0A369WAG7)
  5-amino-1-(5-phospho-D-ribosyl)imidazole-4-carboxylate + L-aspartate + ATP = (2S)-2-[5-amino-1-(5-phospho-beta-D-ribosyl)imidazole-4-carboxamido]succinate + ADP + phosphate + 2 H(+) [RHEA:22628]
Step 2 of 2: adenylosuccinate lyase (EC 4.3.2.2). Genes: DVH29_02615 (A0A369W6U8)
  N(6)-(1,2-dicarboxyethyl)-AMP = fumarate + AMP [RHEA:16853]
  (2S)-2-[5-amino-1-(5-phospho-beta-D-ribosyl)imidazole-4-carboxamido]succinate = 5-amino-1-(5-phospho-beta-D-ribosyl)imidazole-4-carboxamide + fumarate [RHEA:23920]

Sub-pathway: formate from 10-formyl-5,6,7,8-tetrahydrofolate
Step 1 of 1: formyltetrahydrofolate deformylase (EC 3.5.1.10). Genes: purU (DVH29_08050, A0A369W484)
  (6R)-10-formyltetrahydrofolate + H2O = (6S)-5,6,7,8-tetrahydrofolate + formate + H(+) [RHEA:19833]

Pathway: IMP biosynthesis via de novo pathway (purine metabolism) in Pelagibacterium lacus.
